Ligand: f2
Organism: Danio rerio

Receptors in cell-cell communication lists:
1. f2r: listed by ConnectomeDB2025; inferred from the human pair; PMID 10978167
2. f2rl1.1: listed by ConnectomeDB2025; inferred from the human pair; PMID 10978167
3. f2rl2: listed by ConnectomeDB2025; inferred from the human pair; PMID 12732212
4. gp1ba: listed by ConnectomeDB2025; inferred from the human pair; PMID 11024046, 2933256
5. si:ch211-132p1.2: listed by ConnectomeDB2025; inferred from the human pair; PMID 12732212